A KEGG organism pathway
Organism: Agromyces soli (Prokaryotes > Bacteria > Actinomycetota > Agromyces)
Projected from a reference pathway through KEGG orthologs, so not all of it need apply to this organism.

## Reactions
- UDP-glucose <=> UDP-glucuronate. UDP-glucose + H2O + 2 NAD+ <=> UDP-glucuronate + 2 NADH + 2 H+ (R00286, EC 1.1.1.22). Catalysed by UDPglucose 6-dehydrogenase: MTP13_17160.
- D-Xylulose <=> D-Xylulose 5-phosphate. ATP + D-Xylulose <=> ADP + D-Xylulose 5-phosphate (R01639, EC 2.7.1.17). Catalysed by xylulokinase: MTP13_01065.
- D-Glucose 1-phosphate => UDP-glucose. UTP + D-Glucose 1-phosphate <=> Diphosphate + UDP-glucose (R00289, EC 2.7.7.9). Catalysed by UTP--glucose-1-phosphate uridylyltransferase: galU (MTP13_10300).
- D-Glucuronate <=> D-Fructuronate (R01482, EC 5.3.1.12). Catalysed by glucuronate isomerase: uxaC (MTP13_12745).
- D-Mannonate <=> 2-Dehydro-3-deoxy-D-gluconate. D-Mannonate <=> 2-Dehydro-3-deoxy-D-gluconate + H2O (R05606, EC 4.2.1.8). Catalysed by mannonate dehydratase: MTP13_12710.
- D-Galacturonate <=> D-Tagaturonate (R01983, EC 5.3.1.12). Catalysed by glucuronate isomerase: uxaC.
- L-Xylulose <=> L-Xylulose 1-phosphate. ATP + L-Xylulose <=> ADP + L-Xylulose 1-phosphate (R01902, EC 2.7.1.5). Catalysed by rhamnulokinase: MTP13_05280.
- L-Xylulose <=> L-Lyxose (R01906, EC 5.3.1.-). Catalysed by L-rhamnose isomerase / sugar isomerase: rhaI (MTP13_05290).
- D-Tagaturonate <=> D-Fructuronate (R11624, EC 5.1.2.7). Catalysed by tagaturonate epimerase: MTP13_12720.
- D-Ribulose 5-phosphate <=> D-Xylulose 5-phosphate (R01529, EC 5.1.3.1). Catalysed by ribulose-phosphate 3-epimerase: rpe (MTP13_13600).
- D-Ribitol 5-phosphate <=> D-Ribulose 5-phosphate. D-Ribitol 5-phosphate + NADP+ <=> D-Ribulose 5-phosphate + NADPH + H+ (R01525, EC 1.1.1.405). Catalysed by ribitol-5-phosphate 2-dehydrogenase (NADP+) / D-ribitol-5-phosphate cytidylyltransferase: MTP13_17175, MTP13_17185.
- D-Ribitol 5-phosphate <=> CDP-ribitol. CTP + D-Ribitol 5-phosphate <=> Diphosphate + CDP-ribitol (R02921, EC 2.7.7.40). Catalysed by ribitol-5-phosphate 2-dehydrogenase (NADP+) / D-ribitol-5-phosphate cytidylyltransferase: MTP13_17175, MTP13_17185.

The pathway described above: Pentose and glucuronate interconversions - Agromyces soli
KEGG pathway asoi00040
Class: Metabolism > Carbohydrate metabolism
